Protoporphyrin-IX biosynthesis in Nocardioides jejuensis

Class: Porphyrin-containing compound metabolism. Proteins placed by automatic annotation (unreviewed entries).

Sub-pathway: 5-aminolevulinate from L-glutamyl-tRNA(Glu)
Step 1 of 2: glutamyl-tRNA reductase (EC 1.2.1.70). Genes: hemA (EPD65_09025, A0A4R1C1L3)
  (S)-4-amino-5-oxopentanoate + tRNA(Glu) + NADP(+) = L-glutamyl-tRNA(Glu) + NADPH + H(+) [RHEA:12344]
Step 2 of 2: glutamate-1-semialdehyde 2,1-aminomutase (EC 5.4.3.8). Genes: hemL (EPD65_09050, A0A4V2NYA0)
  (S)-4-amino-5-oxopentanoate = 5-aminolevulinate [RHEA:14265]

Sub-pathway: coproporphyrinogen-III from 5-aminolevulinate
Step 1 of 4: porphobilinogen synthase (EC 4.2.1.24). Genes: hemB (EPD65_09040, A0A4V6NB93)
  2 5-aminolevulinate = porphobilinogen + 2 H2O + H(+) [RHEA:24064]
Step 4 of 4: uroporphyrinogen decarboxylase (EC 4.1.1.37). Genes: hemE (EPD65_07585, A0A4R1CBT0)
  uroporphyrinogen III + 4 H(+) = coproporphyrinogen III + 4 CO2 [RHEA:19865]
